starch degradation V in Chondrus crispus
Subsystem of ccrgem Chondrus 1.3, a genome-scale metabolic model of Chondrus crispus. It holds 3 reactions and 8 genes.

1. 4-α-glucosyltransferase
   maltose + a maltodextrin → D-glucopyranose + a maltodextrin  (cytosol)
   Genes: (CHC_T00009120001_1) or (CHC_T00009120001)

2. Starch phosphorylase
   a maltodextrin + phosphate ⇌ α-D-glucopyranose 1-phosphate + a maltodextrin  (cytosol)
   Genes: (CHC_T00008988001_1) or (CHC_T00008988001)

3. phosphoglucomutase
   α-D-glucopyranose 1-phosphate ⇌ D-glucopyranose 6-phosphate  (cytosol)
   Genes: (CHC_T00005896001_1) or (CHC_T00008779001_1) or (CHC_T00008779001) or (CHC_T00003000001_1)